Butanoate metabolism in Johnsonella ignava ATCC 51276
Subsystem of AGORA2 Johnsonella ignava ATCC 51276, a genome-scale metabolic model of Johnsonella ignava ATCC 51276, version 2.01. It holds 4 reactions and 6 genes.
Reactions are grouped by the subsystem they have in other AGORA2 strains.

reaction | equation | compartment | EC | gene rule | PMID
ACOAD1: acyl-CoA dehydrogenase (butanoyl-CoA) | crotonoyl-CoA(4-) + H+ + NADH ⇌ Butanoyl-CoA + NAD+ | cytoplasm | 1.3.8.1 | HMPREF9333_RS02175 or HMPREF9333_RS01070 or HMPREF9333_RS05545 | -
PBUTT: Phosphate butyryltransferase (EC 2.3.1.19) | Butanoyl-CoA + phosphate ⇌ Butanoyl phosphate + CoA | cytoplasm | 2.3.1.19 | HMPREF9333_RS09350 | -
BUTKr: Butyrate kinase, reversible | ATP + Butyrate ⇌ ADP + Butanoyl phosphate | cytoplasm | 2.7.2.7 | HMPREF9333_RS09345 | -
PHPB2: acetoacetyl-CoA reductase | Acetoacetyl-CoA + H+ + NADPH ⇌ (S)-3-hydroxybutanoyl-CoA(4-) + NADP+ | cytoplasm | 1.1.1.36 | HMPREF9333_RS09585 | -